Organism: Dyella dinghuensis. Proteins placed by automatic annotation (unreviewed entries).

Sub-pathway: L-seryl-tRNA(Sec) from L-serine and tRNA(Sec)
Step 1 of 1: serine--tRNA ligase (EC 6.1.1.11). Genes: serS (EKH79_05090, A0A3S0Q005)
  tRNA(Ser) + L-serine + ATP = L-seryl-tRNA(Ser) + AMP + diphosphate + H(+) [RHEA:12292]
  tRNA(Sec) + L-serine + ATP = L-seryl-tRNA(Sec) + AMP + diphosphate + H(+) [RHEA:42580]

Pathway: selenocysteinyl-tRNA(Sec) biosynthesis (aminoacyl-trna biosynthesis) in Dyella dinghuensis.
